Pathway: Galactose metabolism - Dermatophilus congolensis
KEGG pathway dco00052
Organism: Dermatophilus congolensis (Prokaryotes > Bacteria > Actinomycetota > Dermatophilus)
Genes are placed on KEGG's reference pathway by orthology. The organism may not use every step.
Class: Metabolism > Carbohydrate metabolism

Reactions
* UDP-alpha-D-galactose <=> UDP-glucose. UDP-glucose <=> UDP-alpha-D-galactose (R00291, EC 5.1.3.2). Catalysed by UDP-glucose 4-epimerase: galE_2 (SAMEA4475696_1736).
* D-Tagatose 6-phosphate <=> D-Tagatose 1,6-bisphosphate. D-Tagatose 6-phosphate + ATP <=> D-Tagatose 1,6-bisphosphate + ADP (R03236, EC 2.7.1.11). Catalysed by 6-phosphofructokinase 1: pfkA (SAMEA4475696_0626).
* D-Tagatose 6-phosphate <=> D-Tagatose 1,6-bisphosphate. CTP + D-Tagatose 6-phosphate <=> CDP + D-Tagatose 1,6-bisphosphate (R03237, EC 2.7.1.11). Catalysed by 6-phosphofructokinase 1: pfkA.
* D-Tagatose 6-phosphate <=> D-Tagatose 1,6-bisphosphate. UTP + D-Tagatose 6-phosphate <=> UDP + D-Tagatose 1,6-bisphosphate (R03238, EC 2.7.1.11). Catalysed by 6-phosphofructokinase 1: pfkA.
* D-Tagatose 6-phosphate <=> D-Tagatose 1,6-bisphosphate. ITP + D-Tagatose 6-phosphate <=> IDP + D-Tagatose 1,6-bisphosphate (R03239, EC 2.7.1.11). Catalysed by 6-phosphofructokinase 1: pfkA.
* alpha-D-Glucose <=> alpha-D-Glucose 6-phosphate. ATP + alpha-D-Glucose <=> ADP + alpha-D-Glucose 6-phosphate (R01786, EC 2.7.1.2). Catalysed by glucokinase: glkA (SAMEA4475696_1905).
* Sucrose => D-Glucose + D-Fructose. Sucrose + H2O <=> D-Fructose + D-Glucose (R00801, EC 3.2.1.20). Catalysed by alpha-glucosidase: malL (SAMEA4475696_1400).
* D-Glucose 1-phosphate <=> UDP-glucose. UTP + D-Glucose 1-phosphate <=> Diphosphate + UDP-glucose (R00289, EC 2.7.7.9). Catalysed by UTP--glucose-1-phosphate uridylyltransferase: SAMEA4475696_0541.
* D-Glucose 1-phosphate <=> alpha-D-Glucose 6-phosphate (R00959, EC 5.4.2.2). Catalysed by phosphoglucomutase: pgm (SAMEA4475696_0980).
